Isoprenoid biosynthesis in Williamsoniiplasma luminosum PIMN-1

Genome GCF_002803985.1 (Mycoplasmota); 2 of 18 orthologous groups present.

- GpsA, Glycerol-3-phosphate dehydrogenase (COG0240; EC 1.1.1.94): ELUMI_RS03690 (WP_025734567.1, 336 aa)
  (1) sn-glycerol 3-phosphate + NAD(+) = dihydroxyacetone phosphate + NADH + H(+). (2) sn-glycerol 3-phosphate + NADP(+) = dihydroxyacetone phosphate + NADPH + H(+)
- DAK1, Dihydroxyacetone kinase (COG2376; EC 2.7.1.29;EC 2.7.1.121): ELUMI_RS03745 (WP_025734556.1, 198 aa), ELUMI_RS03750 (WP_025734555.1, 332 aa), ELUMI_RS03755 (WP_025734554.1, 332 aa)
  dihydroxyacetone + ATP = dihydroxyacetone phosphate + ADP + H(+); dihydroxyacetone + phosphoenolpyruvate = dihydroxyacetone phosphate + pyruvate
Not found in this genome: GlpA (COG0578), GldA (COG0371), PksG (COG3425), HMG1 (COG1257), ERG12 (COG1577), ERG8 (COG3890), MVD1 (COG3407), Idi (COG1443), LldD (COG1304), Dxr (COG0743), IspA (COG0142), IspD (COG1211), IspE (COG1947), IspF (COG0245), IspG (COG0821), IspH (COG0761)
